A KEGG organism pathway
Organism: Sphingopyxis sp. J-6 (Prokaryotes > Bacteria > Alphaproteobacteria > Sphingopyxis)
Genes are placed on KEGG's reference pathway by orthology. The organism may not use every step.

## Reaction sequence 1
1) L-Aspartate => 4-Phospho-L-aspartate. ATP + L-Aspartate <=> ADP + 4-Phospho-L-aspartate (R00480, EC 2.7.2.4). Catalysed by aspartate kinase: V6U71_04365.
2) 4-Phospho-L-aspartate => L-Aspartate 4-semialdehyde. L-Aspartate 4-semialdehyde + Orthophosphate + NADP+ <=> 4-Phospho-L-aspartate + NADPH + H+ (R02291, EC 1.2.1.11). Catalysed by aspartate-semialdehyde dehydrogenase: V6U71_16825.
3) L-Aspartate 4-semialdehyde <=> L-Homoserine. L-Homoserine + NAD+ <=> L-Aspartate 4-semialdehyde + NADH + H+ (R01773, EC 1.1.1.3). Catalysed by homoserine dehydrogenase: V6U71_19000. Alternatively: L-Homoserine + NADP+ <=> L-Aspartate 4-semialdehyde + NADPH + H+ (R01775, EC 1.1.1.3). Catalysed by homoserine dehydrogenase: V6U71_19000.
4) L-Homoserine => O-Phospho-L-homoserine. ATP + L-Homoserine <=> ADP + O-Phospho-L-homoserine (R01771, EC 2.7.1.39). Catalysed by homoserine kinase type II: thrB (V6U71_08375).
5) O-Phospho-L-homoserine => L-Threonine. O-Phospho-L-homoserine + H2O <=> L-Threonine + Orthophosphate (R01466, EC 4.2.3.1). Catalysed by threonine synthase: thrC (V6U71_11720).

## Reaction sequence 2
1) 3-Phospho-D-glycerate <=> 3-Phosphonooxypyruvate. 3-Phospho-D-glycerate + NAD+ <=> 3-Phosphonooxypyruvate + NADH + H+ (R01513, EC 1.1.1.95). Catalysed by D-3-phosphoglycerate dehydrogenase / 2-oxoglutarate reductase: serA (V6U71_02620).
2) 3-Phosphonooxypyruvate <=> O-Phospho-L-serine. O-Phospho-L-serine + 2-Oxoglutarate <=> 3-Phosphonooxypyruvate + L-Glutamate (R04173, EC 2.6.1.52). Catalysed by phosphoserine aminotransferase: V6U71_02625.
3) O-Phospho-L-serine => L-Serine. O-Phospho-L-serine + H2O <=> L-Serine + Orthophosphate (R00582, EC 3.1.3.3). Catalysed by phosphoserine phosphatase: serB (V6U71_07035).

## Reaction sequence 3
1) Glycine + Lipoylprotein <=> [Protein]-S8-aminomethyldihydrolipoyllysine + CO2 (R03425, EC 1.4.4.2). Catalysed by glycine cleavage system P protein (glycine dehydrogenase) subunit 1: gcvPA (V6U71_05585); glycine cleavage system P protein (glycine dehydrogenase) subunit 2: gcvPB (V6U71_05590).
2) [Protein]-S8-aminomethyldihydrolipoyllysine + Tetrahydrofolate <=> Dihydrolipoylprotein + 5,10-Methylenetetrahydrofolate + Ammonia (R04125, EC 2.1.2.10). Catalysed by glycine cleavage system T protein (aminomethyltransferase): gcvT (V6U71_05570).
3) Dihydrolipoylprotein => Lipoylprotein. Dihydrolipoylprotein + NAD+ <=> Lipoylprotein + NADH + H+ (R03815, EC 1.8.1.4). Catalysed by dihydrolipoyl dehydrogenase: lpdA (V6U71_01400), lpdA (V6U71_09055).
4) From the substrate of step 2: Glycine + Tetrahydrofolate => Ammonia + 5,10-Methylenetetrahydrofolate. Glycine + Tetrahydrofolate + NAD+ <=> 5,10-Methylenetetrahydrofolate + Ammonia + CO2 + NADH + H+ (R01221, EC 1.4.1.27). Catalysed by glycine cleavage system P protein (glycine dehydrogenase) subunit 1: gcvPA; glycine cleavage system P protein (glycine dehydrogenase) subunit 2: gcvPB; dihydrolipoyl dehydrogenase: lpdA; glycine cleavage system T protein (aminomethyltransferase): gcvT; glycine cleavage system H protein: gcvH (V6U71_05575).

## Reaction sequence 4 (genes listed for only part of it)
1) Betaine => N,N-Dimethylglycine. Reaction R13016. No gene is listed for this step.
2) N,N-Dimethylglycine => Sarcosine. Reaction R01564 or R01565 or R13028. No gene is listed for this step.
3) Sarcosine => Glycine. Sarcosine + H2O + Oxygen <=> Glycine + Formaldehyde + Hydrogen peroxide (R00610, EC 1.5.3.1). Catalysed by sarcosine oxidase, subunit alpha: V6U71_15090; sarcosine oxidase, subunit beta: V6U71_15080; sarcosine oxidase, subunit delta: V6U71_15085; sarcosine oxidase, subunit gamma: V6U71_15095. Alternatively: Sarcosine + Tetrahydrofolate + Oxygen <=> Glycine + 5,10-Methylenetetrahydrofolate + Hydrogen peroxide (R12967, EC 1.5.3.24). Catalysed by sarcosine oxidase, subunit alpha: V6U71_15090; sarcosine oxidase, subunit beta: V6U71_15080; sarcosine oxidase, subunit delta: V6U71_15085; sarcosine oxidase, subunit gamma: V6U71_15095.
4) Glycine <=> L-Serine. 5,10-Methylenetetrahydrofolate + Glycine + H2O <=> Tetrahydrofolate + L-Serine (R00945, EC 2.1.2.1). Catalysed by glycine hydroxymethyltransferase: glyA (V6U71_11410), V6U71_15750.
5) L-Serine => Pyruvate. L-Serine <=> Pyruvate + Ammonia (R00220, EC 4.3.1.17, 4.3.1.19). Catalysed by L-serine dehydratase: V6U71_02060; threonine dehydratase: V6U71_01780, V6U71_08790.

## Further reactions
  Betaine aldehyde => Betaine. Betaine aldehyde + NAD+ + H2O <=> Betaine + NADH + 2 H+ (R02565, EC 1.2.1.8). Catalysed by betaine-aldehyde dehydrogenase: V6U71_02915.
  Betaine aldehyde => Betaine. Betaine aldehyde + NADP+ + H2O <=> Betaine + NADPH + 2 H+ (R02566, EC 1.2.1.8). Catalysed by betaine-aldehyde dehydrogenase: V6U71_02915.
  L-Threonine <=> Glycine. L-Threonine <=> Glycine + Acetaldehyde (R00751, EC 4.1.2.48). Catalysed by threonine aldolase: V6U71_11515, V6U71_15575.
  Aminoacetone => Methylglyoxal. Aminoacetone + H2O + Oxygen <=> Methylglyoxal + Ammonia + Hydrogen peroxide (R02529, EC 1.4.3.4). Catalysed by monoamine oxidase: V6U71_18415.
  Glycine => 5-Aminolevulinate. Succinyl-CoA + Glycine <=> 5-Aminolevulinate + CoA + CO2 (R00830, EC 2.3.1.37). Catalysed by 5-aminolevulinate synthase: hemA (V6U71_08825).
  Glycine <=> L-Allothreonine. L-Allothreonine <=> Glycine + Acetaldehyde (R06171, EC 4.1.2.48). Catalysed by threonine aldolase: V6U71_11515, V6U71_15575.
  L-Threonine => 2-Oxobutanoate. L-Threonine <=> 2-Oxobutanoate + Ammonia (R00996, EC 4.3.1.19). Catalysed by threonine dehydratase: V6U71_01780, V6U71_08790.
  L-Serine => Phosphatidylserine. CDP-diacylglycerol + L-Serine <=> CMP + Phosphatidylserine (R01800, EC 2.7.8.8). Catalysed by CDP-diacylglycerol---serine O-phosphatidyltransferase: V6U71_14590.
  L-Serine => L-Tryptophan. L-Serine + Indoleglycerol phosphate <=> L-Tryptophan + D-Glyceraldehyde 3-phosphate + H2O (R02722, EC 4.2.1.20). Catalysed by tryptophan synthase alpha chain: trpA (V6U71_09800); tryptophan synthase beta chain: trpB (V6U71_09805), trpB (V6U71_13505).
  2-Phospho-D-glycerate <=> 3-Phospho-D-glycerate (R01518, EC 5.4.2.11). Catalysed by 2,3-bisphosphoglycerate-dependent phosphoglycerate mutase: gpmA (V6U71_20070).

The pathway described above: Glycine, serine and threonine metabolism - Sphingopyxis sp. J-6
KEGG pathway spjj00260
Class: Metabolism > Amino acid metabolism

## Modules complete in this genome
  Serine biosynthesis, glycerate-3P => serine (M00020)
  Threonine biosynthesis, aspartate => homoserine => threonine (M00018)
  Glycine cleavage system (M00621)
